A KEGG organism pathway
Organism: Cobetia marina (Prokaryotes > Bacteria > other Gammaproteobacteria > Cobetia)
The steps and any description are KEGG's general ones. This genome's genes are matched to them by orthology.

## Reaction sequence 1 (genes listed for only part of it)
1) Acetyl-CoA + Oxaloacetate <=> Citrate. Citrate + CoA <=> Acetyl-CoA + H2O + Oxaloacetate (R00351, EC 2.3.3.1). Catalysed by citrate synthase: BFX80_14605.
2) Citrate <=> cis-Aconitate. Citrate <=> cis-Aconitate + H2O (R01325, EC 4.2.1.3). Catalysed by aconitate hydratase: BFX80_01545; aconitate hydratase 2 / 2-methylisocitrate dehydratase: BFX80_04820.
3) cis-Aconitate <=> Isocitrate. Isocitrate <=> cis-Aconitate + H2O (R01900, EC 4.2.1.3). Catalysed by aconitate hydratase: BFX80_01545; aconitate hydratase 2 / 2-methylisocitrate dehydratase: BFX80_04820.
4) Isocitrate => Glyoxylate. Isocitrate <=> Succinate + Glyoxylate (R00479, EC 4.1.3.1). Catalysed by isocitrate/methylisocitrate lyase: BFX80_03560.
5) Acetyl-CoA + Glyoxylate <=> (S)-Malate. (S)-Malate + CoA <=> Acetyl-CoA + H2O + Glyoxylate (R00472, EC 2.3.3.9). Catalysed by malate synthase: BFX80_16805.
6) (S)-Malate <=> Oxaloacetate. Reaction R00342. No gene is listed for this step.

## Further reactions
Acetyl-CoA => Acetoacetyl-CoA. 2 Acetyl-CoA <=> CoA + Acetoacetyl-CoA (R00238, EC 2.3.1.9). Catalysed by acetyl-CoA C-acetyltransferase: BFX80_14370, BFX80_16410.
Acetoacetyl-CoA => (R)-3-Hydroxybutanoyl-CoA. (R)-3-Hydroxybutanoyl-CoA + NADP+ <=> Acetoacetyl-CoA + NADPH + H+ (R01977, EC 1.1.1.36). Catalysed by acetoacetyl-CoA reductase: BFX80_01220.
2-Phosphoglycolate => Glycolate. 2-Phosphoglycolate + H2O <=> Glycolate + Orthophosphate (R01334, EC 3.1.3.18). Catalysed by phosphoglycolate phosphatase: BFX80_14050, BFX80_12725.
Glycolate + Oxygen <=> Glyoxylate + Hydrogen peroxide (R00475, EC 1.1.3.15). Catalysed by glycolate dehydrogenase FAD-linked subunit: BFX80_11480; glycolate dehydrogenase FAD-binding subunit: BFX80_11485; glycolate dehydrogenase iron-sulfur subunit: BFX80_11490.
Hydrogen peroxide => Oxygen. 2 Hydrogen peroxide <=> Oxygen + 2 H2O (R00009, EC 1.11.1.6). Catalysed by catalase: BFX80_14460, BFX80_06785.
Glycine => L-Serine. 5,10-Methylenetetrahydrofolate + Glycine + H2O <=> Tetrahydrofolate + L-Serine (R00945, EC 2.1.2.1). Catalysed by glycine hydroxymethyltransferase: glyA (BFX80_04260), glyA (BFX80_14915).
Hydroxypyruvate => D-Glycerate. D-Glycerate + NAD+ <=> Hydroxypyruvate + NADH + H+ (R01388, EC 1.1.1.29, 1.1.1.81). Catalysed by glycerate dehydrogenase: BFX80_09225; glyoxylate/hydroxypyruvate reductase: BFX80_10100, BFX80_03180.
Hydroxypyruvate => D-Glycerate. D-Glycerate + NADP+ <=> Hydroxypyruvate + NADPH + H+ (R01392, EC 1.1.1.79, 1.1.1.81). Catalysed by glyoxylate/hydroxypyruvate reductase: BFX80_10100, BFX80_03180.
Glycine => Ammonia. Glycine + Tetrahydrofolate + NAD+ <=> 5,10-Methylenetetrahydrofolate + Ammonia + CO2 + NADH + H+ (R01221, EC 1.4.1.27). Catalysed by glycine cleavage system P protein (glycine dehydrogenase): BFX80_11375; dihydrolipoyl dehydrogenase: BFX80_14570, BFX80_11455; glycine cleavage system T protein (aminomethyltransferase): BFX80_10330, gcvT (BFX80_11360), BFX80_07320; glycine cleavage system H protein: BFX80_11370.
Formate <=> CO2. Formate + NAD+ <=> H+ + CO2 + NADH (R00519, EC 1.17.1.9). Catalysed by formate dehydrogenase major subunit: BFX80_09445; formate dehydrogenase iron-sulfur subunit: BFX80_09450; formate dehydrogenase beta subunit: BFX80_14985.
Glycolaldehyde <=> Glycolate. Glycolaldehyde + NAD+ + H2O <=> Glycolate + NADH + H+ (R01333, EC 1.2.1.21). Catalysed by lactaldehyde dehydrogenase / glycolaldehyde dehydrogenase: BFX80_10605.
Glycolate <=> Glyoxylate. Glycolate + NADP+ <=> Glyoxylate + NADPH + H+ (R00465, EC 1.1.1.79). Catalysed by glyoxylate/hydroxypyruvate reductase: BFX80_10100, BFX80_03180.
Glycolate => Glyoxylate. Glycolate + Acceptor <=> Glyoxylate + Reduced acceptor (R00476, EC 1.1.99.14). Catalysed by glycolate dehydrogenase FAD-linked subunit: BFX80_11480; glycolate dehydrogenase FAD-binding subunit: BFX80_11485; glycolate dehydrogenase iron-sulfur subunit: BFX80_11490.
Glycolate <=> Glyoxylate. Glycolate + NAD+ <=> Glyoxylate + NADH + H+ (R00717, EC 1.1.1.29). Catalysed by glycerate dehydrogenase: BFX80_09225.
L-Glutamate => L-Glutamine. ATP + L-Glutamate + Ammonia <=> ADP + Orthophosphate + L-Glutamine (R00253, EC 6.3.1.2). Catalysed by glutamine synthetase: BFX80_00315, BFX80_13810, BFX80_13820, BFX80_10320.
D-Glycerate => 2-Phospho-D-glycerate. D-Glycerate + ATP <=> 2-Phospho-D-glycerate + ADP (R08572, EC 2.7.1.165). Catalysed by glycerate 2-kinase: BFX80_11930.
Acetate => Acetyl-CoA. ATP + Acetate + CoA <=> AMP + Diphosphate + Acetyl-CoA (R00235, EC 6.2.1.1). Catalysed by acetyl-CoA synthetase: BFX80_14360, BFX80_02550.
4-Hydroxy-2-oxoglutarate <=> Pyruvate + Glyoxylate (R00470, EC 4.1.3.42). Catalysed by 2-dehydro-3-deoxyphosphogluconate aldolase / (4S)-4-hydroxy-2-oxoglutarate aldolase: BFX80_13375.
N-Formylderivatives => Formate. 10-Formyltetrahydrofolate + H2O <=> Formate + Tetrahydrofolate (R00944, EC 3.5.1.10). Catalysed by formyltetrahydrofolate deformylase: BFX80_05415, BFX80_10250, BFX80_14890.

The pathway described above: Glyoxylate and dicarboxylate metabolism - Cobetia marina
KEGG pathway cmai00630
Class: Metabolism > Carbohydrate metabolism

## Modules complete in this genome
Glycine cleavage system (M00621)
